MapMan bin: Cell cycle organisation > DNA replication
Species: Trifolium pratense
Database: MapMan bin assignment (PLAZA 5.0)
Identifier: 13.2
Parent bin: Cell cycle organisation
Child terms with annotated genes: Cell cycle organisation > DNA replication > preinitiation (27); Cell cycle organisation > DNA replication > initiation (14); Cell cycle organisation > DNA replication > elongation (36); Cell cycle organisation > DNA replication > maturation (9); Cell cycle organisation > DNA replication > telomere replication (16); Cell cycle organisation > DNA replication > endoreduplication (5)

Cell cycle organisation > DNA replication > preinitiation (27):
- TPR.G19809
- TPR.G24682
- TPR.G25402
- TPR.G37387
- TPR.G15740
- TPR.G37845
- TPR.G3376
- TPR.G3552
- TPR.G6256
- TPR.G37129
- TPR.G22485
- TPR.G16138
- TPR.G17553
- TPR.G33233
- TPR.G4047
- TPR.G26686
- TPR.G27843
- TPR.G31713
- TPR.G30513
- TPR.G31632
- TPR.G15812
- TPR.G9831
- TPR.G7417
- TPR.G38130
- TPR.G25818
- TPR.G22438
- TPR.G21184

Cell cycle organisation > DNA replication > initiation (14):
- TPR.G13435
- TPR.G1414
- TPR.G1424
- TPR.G16245
- TPR.G18869
- TPR.G19766
- TPR.G25250
- TPR.G25532
- TPR.G27119
- TPR.G2804
- TPR.G30851
- TPR.G36915
- TPR.G38477
- TPR.G6418

Cell cycle organisation > DNA replication > elongation (36):
TPR.G26904, TPR.G19233, TPR.G17231, TPR.G22107, TPR.G13461, TPR.G17277, TPR.G26572, TPR.G23346, TPR.G25364, TPR.G2021, TPR.G2466, TPR.G10916, TPR.G762, TPR.G30115, TPR.G28192, TPR.G16152, TPR.G22445, TPR.G15595, TPR.G3794, TPR.G16056, TPR.G4657, TPR.G328, TPR.G13893, TPR.G191, TPR.G5425,
TPR.G18209, TPR.G35633, TPR.G28014, TPR.G20467, TPR.G12058, TPR.G31897, TPR.G15751, TPR.G9939, TPR.G21071, TPR.G23807, TPR.G9934

Cell cycle organisation > DNA replication > maturation (9):
- TPR.G12326
- TPR.G12401
- TPR.G14862
- TPR.G2473
- TPR.G24866
- TPR.G24917
- TPR.G25009
- TPR.G34902
- TPR.G36794

Cell cycle organisation > DNA replication > telomere replication (16):
- TPR.G15844
- TPR.G32506
- TPR.G39916
- TPR.G35218
- TPR.G34570
- TPR.G30923
- TPR.G9412
- TPR.G1687
- TPR.G3497
- TPR.G34287
- TPR.G28801
- TPR.G23127
- TPR.G11138
- TPR.G10431
- TPR.G1445
- TPR.G5928

Cell cycle organisation > DNA replication > endoreduplication (5):
- TPR.G18851
- TPR.G29742
- TPR.G29743
- TPR.G29746
- TPR.G35661
